Type V secretion system in Paludibaculum fermentans P105

Genome GCF_015277775.1 (Acidobacteriota); 1 of 4 orthologous groups present.

- TamB, Autotransporter translocation and assembly protein TamB (COG2911): IRI77_RS25055 (WP_194447731.1, 1325 aa), IRI77_RS27225 (WP_194448137.1, 560 aa)
Not found in this genome: FhaC (COG2831), Hia (COG5295), EstA (COG5571)
